Organism: Nonomuraea jiangxiensis. Proteins placed by automatic annotation (unreviewed entries).

Sub-pathway: ADP-L-glycero-beta-D-manno-heptose from D-glycero-beta-D-manno-heptose 7-phosphate
Step 3 of 4: D-glycero-beta-D-manno-heptose 1-phosphate adenylyltransferase (EC 2.7.7.70); D-glycero-beta-D-manno-heptose-7-phosphate kinase (EC 2.7.1.167). Genes: hldE (SAMN05421869_11010, A0A1G8SY34)
  D-glycero-beta-D-manno-heptose 1-phosphate + ATP + H(+) = ADP-D-glycero-beta-D-manno-heptose + diphosphate [RHEA:27465]
  D-glycero-beta-D-manno-heptose 7-phosphate + ATP = D-glycero-beta-D-manno-heptose 1,7-bisphosphate + ADP + H(+) [RHEA:27473]

Pathway: ADP-L-glycero-beta-D-manno-heptose biosynthesis (nucleotide-sugar biosynthesis) in Nonomuraea jiangxiensis.
